Hydrogen sulfide biosynthesis in Sphingomonas gilva

Class: Sulfur metabolism. Proteins placed by automatic annotation (unreviewed entries).

Sub-pathway: sulfite from sulfate
Step 1 of 3: sulfate adenylyltransferase (EC 2.7.7.4). Genes: cysD (D1610_14875, A0A396RNB9)
  sulfate + ATP + H(+) = adenosine 5'-phosphosulfate + diphosphate [RHEA:18133]
Step 1 of 3: sulfate adenylyltransferase (EC 2.7.7.4); adenylyl-sulfate kinase (EC 2.7.1.25). Genes: cysN (D1610_14870, A0A396RSU4)
  sulfate + ATP + H(+) = adenosine 5'-phosphosulfate + diphosphate [RHEA:18133]
  adenosine 5'-phosphosulfate + ATP = 3'-phosphoadenylyl sulfate + ADP + H(+) [RHEA:24152]
